Regulon: MDP0000303333 targets (part 5 of 5)
Species: Malus domestica
Database: PlantRegMap
Method: promoter scan with the factor's binding motif, no further support

Genes with the motif in their promoter, continued:
MDP0000156363, MDP0000819543, MDP0000234766, MDP0000309644, MDP0000169059, MDP0000824961, MDP0000293609, MDP0000834172, MDP0000293317, MDP0000254385, MDP0000183700, MDP0000304488, MDP0000207294, MDP0000006177, MDP0000285282, MDP0000322329, MDP0000295912, MDP0000174419, MDP0000138721, MDP0000174018, MDP0000282472, MDP0000196402, MDP0000141863, MDP0000304472, MDP0000401553,
MDP0000276120, MDP0000474481, MDP0000158756, MDP0000136642, MDP0000225190, MDP0000299824, MDP0000313884, MDP0000353986, MDP0000243393, MDP0000946634, MDP0000254197, MDP0000136240, MDP0000383765, MDP0000239443, MDP0000219841, MDP0000814649, MDP0000331764, MDP0000206605, MDP0000669078, MDP0000712023, MDP0000291249, MDP0000298615, MDP0000097240, MDP0000186775, MDP0000168076,
MDP0000152140, MDP0000219021, MDP0000227344, MDP0000190470, MDP0000310430, MDP0000860799, MDP0000410378, MDP0000230799, MDP0000578487, MDP0000249922, MDP0000234244, MDP0000240622, MDP0000231945, MDP0000196491, MDP0000264834, MDP0000270365, MDP0000190016, MDP0000301177, MDP0000221589, MDP0000574641, MDP0000233021, MDP0000394093, MDP0000319147, MDP0000687763, MDP0000315289,
MDP0000210846, MDP0000172297, MDP0000859683, MDP0000232169, MDP0000168989, MDP0000147745, MDP0000918514, MDP0000149018, MDP0000743705, MDP0000283927, MDP0000883016, MDP0000279220, MDP0000281079, MDP0000621946, MDP0000205850, MDP0000239688, MDP0000144366, MDP0000140024, MDP0000260655, MDP0000266172, MDP0000379288, MDP0000162058, MDP0000119066, MDP0000150033, MDP0000257674,
MDP0000282523, MDP0000211186, MDP0000184970, MDP0000161041, MDP0000304216, MDP0000129804, MDP0000525641, MDP0000299365, MDP0000256894, MDP0000306090, MDP0000407039, MDP0000863498, MDP0000264604, MDP0000397215, MDP0000278324, MDP0000250214, MDP0000139664, MDP0000186872, MDP0000659459, MDP0000235018, MDP0000129942, MDP0000705325, MDP0000232855, MDP0000150328, MDP0000119422,
MDP0000270046, MDP0000223015, MDP0000461431, MDP0000840014, MDP0000408297, MDP0000290147, MDP0000152721, MDP0000186967, MDP0000301909, MDP0000218627, MDP0000768772, MDP0000196425, MDP0000153306, MDP0000204143, MDP0000160704, MDP0000640726, MDP0000446955, MDP0000543224, MDP0000159656, MDP0000924440, MDP0000150492, MDP0000300532, MDP0000273476, MDP0000321880, MDP0000125782,
MDP0000894176, MDP0000871981, MDP0000744301, MDP0000235613, MDP0000168263, MDP0000306054, MDP0000828073, MDP0000255700, MDP0000158893, MDP0000250081, MDP0000932712, MDP0000198096, MDP0000128008, MDP0000524893, MDP0000195997, MDP0000238401, MDP0000280526, MDP0000911607, MDP0000613115, MDP0000810732, MDP0000289236, MDP0000320463, MDP0000317599, MDP0000658332, MDP0000252152,
MDP0000258890, MDP0000405181, MDP0000143757, MDP0000225180, MDP0000627178, MDP0000131481, MDP0000360170, MDP0000312519, MDP0000857666, MDP0000319775, MDP0000241469, MDP0000210995, MDP0000132034, MDP0000240313, MDP0000206889, MDP0000306656, MDP0000246795, MDP0000205955, MDP0000234929, MDP0000265271, MDP0000142241, MDP0000321776, MDP0000426862, MDP0000631647, MDP0000841946,
MDP0000933348, MDP0000321985, MDP0000145072, MDP0000320123, MDP0000499467, MDP0000378591, MDP0000500215, MDP0000302461, MDP0000271173, MDP0000935667, MDP0000819523, MDP0000568449, MDP0000919693, MDP0000152703, MDP0000255900, MDP0000598637, MDP0000271598, MDP0000463624, MDP0000744833, MDP0000198482, MDP0000376155, MDP0000147736, MDP0000295965, MDP0000492026, MDP0000280468,
MDP0000480031, MDP0000455477, MDP0000231216, MDP0000188581, MDP0000164430, MDP0000311911, MDP0000272331, MDP0000189244, MDP0000157397, MDP0000322060, MDP0000949412, MDP0000174182, MDP0000634609, MDP0000738303, MDP0000180538, MDP0000633931, MDP0000585464, MDP0000464755, MDP0000291205, MDP0000209424, MDP0000473718, MDP0000208718, MDP0000941928, MDP0000151526, MDP0000157081,
MDP0000679635, MDP0000263559, MDP0000878946, MDP0000320059, MDP0000166915, MDP0000174069, MDP0000180343, MDP0000189624, MDP0000130183, MDP0000242072, MDP0000255268, MDP0000286298, MDP0000385477, MDP0000602932, MDP0000334396, MDP0000240766, MDP0000215498, MDP0000350816, MDP0000249858, MDP0000311287, MDP0000151800, MDP0000127846, MDP0000175138, MDP0000276067, MDP0000812230,
MDP0000525928, MDP0000216281, MDP0000320477, MDP0000321850, MDP0000787137, MDP0000290951, MDP0000918133, MDP0000137655, MDP0000245712, MDP0000175875, MDP0000850569, MDP0000300496, MDP0000672486, MDP0000805895, MDP0000225016, MDP0000670737, MDP0000477621, MDP0000767960, MDP0000532631, MDP0000696816, MDP0000196008, MDP0000235722, MDP0000234480, MDP0000263076, MDP0000293180,
MDP0000182939, MDP0000513685, MDP0000233807, MDP0000216586, MDP0000181464, MDP0000158020, MDP0000785123, MDP0000159537, MDP0000884442, MDP0000178931, MDP0000128464, MDP0000278555, MDP0000587292, MDP0000184045, MDP0000768327, MDP0000277957, MDP0000222975, MDP0000232865, MDP0000361173, MDP0000167267, MDP0000164941, MDP0000645618, MDP0000683747, MDP0000196339, MDP0000666211,
MDP0000161253, MDP0000213290, MDP0000309960, MDP0000516194, MDP0000276753, MDP0000633537, MDP0000899854, MDP0000322202, MDP0000580435, MDP0000663105, MDP0000209276, MDP0000464941, MDP0000200232, MDP0000174309, MDP0000249612, MDP0000211193, MDP0000251846, MDP0000153546, MDP0000762034, MDP0000152807, MDP0000622549, MDP0000320110, MDP0000703834, MDP0000170858, MDP0000719386,
MDP0000272867, MDP0000268731, MDP0000503489, MDP0000337892, MDP0000188711, MDP0000767560, MDP0000573331, MDP0000223679, MDP0000695359, MDP0000236720, MDP0000152232, MDP0000125650, MDP0000501473, MDP0000304881, MDP0000179716, MDP0000186193, MDP0000797986, MDP0000422652, MDP0000231285, MDP0000150162, MDP0000951190, MDP0000186555, MDP0000286927, MDP0000235376, MDP0000420580,
MDP0000755364, MDP0000582958, MDP0000329773, MDP0000895344, MDP0000151000, MDP0000306327, MDP0000145600, MDP0000267317, MDP0000261181, MDP0000288608, MDP0000321548, MDP0000295860, MDP0000240117, MDP0000370012, MDP0000224489, MDP0000310038, MDP0000251268, MDP0000131218, MDP0000255648, MDP0000149829, MDP0000275013, MDP0000172234, MDP0000353180, MDP0000670457, MDP0000297521,
MDP0000663071, MDP0000642234, MDP0000651617, MDP0000250917, MDP0000177048, MDP0000748035, MDP0000442867, MDP0000135974, MDP0000813091, MDP0000212634, MDP0000265110, MDP0000619099, MDP0000049514, MDP0000877369, MDP0000310638, MDP0000258181, MDP0000284229, MDP0000135025, MDP0000224339, MDP0000153839, MDP0000372490, MDP0000295227, MDP0000770853, MDP0000451696, MDP0000804883,
MDP0000158091, MDP0000336533, MDP0000161810, MDP0000178042, MDP0000865756, MDP0000257669, MDP0000252519, MDP0000333401, MDP0000263417, MDP0000415408, MDP0000162593, MDP0000296859, MDP0000163580, MDP0000125238, MDP0000931630, MDP0000145198, MDP0000198209, MDP0000248215, MDP0000639526, MDP0000442504, MDP0000927074, MDP0000898896, MDP0000580629, MDP0000288906, MDP0000377084,
MDP0000095486, MDP0000149922, MDP0000805545, MDP0000240160, MDP0000798169, MDP0000135482, MDP0000272947, MDP0000716521, MDP0000128700, MDP0000199671, MDP0000346924, MDP0000313744, MDP0000440005, MDP0000311735, MDP0000200649, MDP0000124490, MDP0000200842, MDP0000280591, MDP0000149387, MDP0000713403, MDP0000212567, MDP0000306769, MDP0000294123, MDP0000473430, MDP0000135827,
MDP0000237185, MDP0000179145, MDP0000186556, MDP0000707995, MDP0000343332, MDP0000184270, MDP0000935322, MDP0000379015, MDP0000319396, MDP0000224531, MDP0000944973, MDP0000314954, MDP0000849514, MDP0000315206, MDP0000687335, MDP0000333140, MDP0000155066, MDP0000332261, MDP0000653095, MDP0000148788, MDP0000040255, MDP0000140963, MDP0000252047, MDP0000745681, MDP0000789056,
MDP0000186627, MDP0000745654, MDP0000333348, MDP0000123242, MDP0000780622, MDP0000823925, MDP0000303421, MDP0000232309, MDP0000188077, MDP0000724757, MDP0000156948, MDP0000178806, MDP0000901134, MDP0000164823, MDP0000329541, MDP0000827937, MDP0000139362, MDP0000152133, MDP0000542883, MDP0000299484, MDP0000319912, MDP0000625647, MDP0000249507, MDP0000318130, MDP0000859392,
MDP0000321512, MDP0000591819, MDP0000373251, MDP0000155321, MDP0000189635, MDP0000572564, MDP0000311948, MDP0000821608, MDP0000335839, MDP0000061332, MDP0000211592, MDP0000207799, MDP0000347017, MDP0000191492, MDP0000915743, MDP0000127231, MDP0000307927, MDP0000280385, MDP0000199896, MDP0000793744, MDP0000260400, MDP0000751362, MDP0000222639, MDP0000722863, MDP0000159118,
MDP0000753748, MDP0000075705, MDP0000119134, MDP0000164359, MDP0000198665, MDP0000320033, MDP0000198805, MDP0000547069, MDP0000623542, MDP0000803411, MDP0000162134, MDP0000229348, MDP0000617417, MDP0000194880, MDP0000162465, MDP0000274163, MDP0000190839, MDP0000890000, MDP0000508747, MDP0000253620, MDP0000219690, MDP0000704359, MDP0000240913, MDP0000653472, MDP0000361141,
MDP0000269370, MDP0000558206, MDP0000343818, MDP0000266381, MDP0000238262, MDP0000258780, MDP0000376600, MDP0000689999, MDP0000134482, MDP0000296569, MDP0000238513, MDP0000854534, MDP0000304469, MDP0000151400, MDP0000846147, MDP0000207761, MDP0000734494, MDP0000397367, MDP0000649912, MDP0000707614, MDP0000214924, MDP0000536665, MDP0000604493, MDP0000130254, MDP0000176263,
MDP0000257298, MDP0000295432, MDP0000836781, MDP0000241200, MDP0000319067, MDP0000215609, MDP0000264606, MDP0000777093, MDP0000289018, MDP0000211023, MDP0000724110, MDP0000536815, MDP0000618200, MDP0000862901, MDP0000719617, MDP0000313248, MDP0000756398, MDP0000694227, MDP0000351497, MDP0000135672, MDP0000658055, MDP0000521876, MDP0000225672, MDP0000347699, MDP0000682445,
MDP0000161838, MDP0000141329, MDP0000675405, MDP0000905593, MDP0000308617, MDP0000600720, MDP0000716032, MDP0000175352, MDP0000121657, MDP0000185595, MDP0000269890, MDP0000519214, MDP0000129347, MDP0000191710, MDP0000174437, MDP0000205111, MDP0000577543, MDP0000137971, MDP0000823145, MDP0000722904, MDP0000159365, MDP0000766771, MDP0000140344, MDP0000715817, MDP0000355705,
MDP0000173546, MDP0000259798, MDP0000531313, MDP0000259849, MDP0000199036, MDP0000274435, MDP0000205026, MDP0000204323, MDP0000142308, MDP0000242411, MDP0000200228, MDP0000313850, MDP0000259640, MDP0000219539, MDP0000214365, MDP0000323033, MDP0000254603, MDP0000538720, MDP0000867150, MDP0000235558, MDP0000762135, MDP0000170857, MDP0000173424, MDP0000308790, MDP0000267428,
MDP0000182641, MDP0000170457, MDP0000248849, MDP0000150823, MDP0000149943, MDP0000222013, MDP0000288345, MDP0000311938, MDP0000121198, MDP0000139731, MDP0000572721, MDP0000176227, MDP0000477371, MDP0000145463, MDP0000251606, MDP0000453270, MDP0000250312, MDP0000144274, MDP0000272522, MDP0000233460, MDP0000903197, MDP0000273905, MDP0000532338, MDP0000163852, MDP0000322647,
MDP0000461299, MDP0000120828, MDP0000298022, MDP0000292776, MDP0000933141, MDP0000209701, MDP0000487537, MDP0000568825, MDP0000833077, MDP0000613304, MDP0000247181, MDP0000229550, MDP0000207160, MDP0000149162, MDP0000124666, MDP0000603942, MDP0000220392, MDP0000213069, MDP0000186655, MDP0000755159, MDP0000196888, MDP0000140233, MDP0000462686, MDP0000560429, MDP0000315733,
MDP0000245809, MDP0000155540, MDP0000213531, MDP0000780720, MDP0000351739, MDP0000128468, MDP0000269729, MDP0000293749, MDP0000233614, MDP0000145676, MDP0000939108, MDP0000446003, MDP0000226786, MDP0000233075, MDP0000278885, MDP0000464636, MDP0000180764, MDP0000325742, MDP0000309677, MDP0000203895, MDP0000244954, MDP0000202726, MDP0000263016, MDP0000782093, MDP0000205874,
MDP0000263645, MDP0000167338, MDP0000176782, MDP0000900653, MDP0000273012, MDP0000748324, MDP0000194791, MDP0000196573, MDP0000121997, MDP0000121055, MDP0000697980, MDP0000891103, MDP0000457940, MDP0000635152, MDP0000251424, MDP0000236798, MDP0000921165, MDP0000166028, MDP0000751443, MDP0000798757, MDP0000263287, MDP0000126493, MDP0000191307, MDP0000505168, MDP0000263180,
MDP0000185820, MDP0000193208, MDP0000267905, MDP0000210720, MDP0000264361, MDP0000949917, MDP0000253074, MDP0000288007, MDP0000319342, MDP0000304623, MDP0000396941, MDP0000215420, MDP0000668137, MDP0000625459, MDP0000249652, MDP0000819132, MDP0000224875, MDP0000485007, MDP0000863730, MDP0000697477, MDP0000171642, MDP0000281154, MDP0000132420, MDP0000249255, MDP0000307124,
MDP0000150099, MDP0000316814, MDP0000229908, MDP0000282278, MDP0000802663, MDP0000234390, MDP0000166059, MDP0000153362, MDP0000230030, MDP0000460957, MDP0000138753, MDP0000617984, MDP0000240984, MDP0000234656, MDP0000591990, MDP0000142679, MDP0000581262, MDP0000216857, MDP0000320149, MDP0000469520, MDP0000128653, MDP0000197886, MDP0000186541, MDP0000828610, MDP0000826995,
MDP0000452432, MDP0000450704, MDP0000278259, MDP0000197117, MDP0000306535, MDP0000146771, MDP0000780887, MDP0000831982, MDP0000197339, MDP0000259205, MDP0000267919, MDP0000157034, MDP0000319295, MDP0000275252, MDP0000164801, MDP0000206954, MDP0000252372, MDP0000336201, MDP0000408507, MDP0000138435, MDP0000272545, MDP0000578243, MDP0000933110, MDP0000634630, MDP0000177217,
MDP0000175650, MDP0000121633, MDP0000390437, MDP0000643891, MDP0000809004, MDP0000069839, MDP0000259631, MDP0000252362, MDP0000677431, MDP0000497279, MDP0000182100, MDP0000165486, MDP0000252563, MDP0000212716, MDP0000272426, MDP0000767980, MDP0000021376, MDP0000131366, MDP0000175345, MDP0000146449, MDP0000311950, MDP0000121243, MDP0000251570, MDP0000264508, MDP0000166875,
MDP0000266515, MDP0000171087, MDP0000870406, MDP0000223486, MDP0000515080, MDP0000316014, MDP0000767733, MDP0000244230, MDP0000121646, MDP0000784949, MDP0000910180, MDP0000058172, MDP0000503661, MDP0000230802, MDP0000320892, MDP0000243995, MDP0000230637, MDP0000203385, MDP0000242456, MDP0000315228, MDP0000251910, MDP0000177032, MDP0000145760, MDP0000132839, MDP0000188613,
MDP0000374183, MDP0000351627, MDP0000894895, MDP0000241912, MDP0000232968, MDP0000239956, MDP0000135662, MDP0000913123, MDP0000256027, MDP0000612011, MDP0000786039, MDP0000532078, MDP0000606008, MDP0000222404, MDP0000360720, MDP0000301871, MDP0000129965, MDP0000273425, MDP0000273477, MDP0000281935, MDP0000155799, MDP0000160507, MDP0000673491, MDP0000913030, MDP0000850301,
MDP0000165859, MDP0000270956, MDP0000232058, MDP0000234905, MDP0000215846, MDP0000238976, MDP0000289132, MDP0000949677, MDP0000201205, MDP0000251855, MDP0000133680, MDP0000187287, MDP0000293087, MDP0000149835, MDP0000418768, MDP0000403091, MDP0000319776, MDP0000297634, MDP0000581822, MDP0000668138, MDP0000225609, MDP0000789853, MDP0000555175, MDP0000204329, MDP0000135926,
MDP0000247620, MDP0000718177, MDP0000130716, MDP0000364657, MDP0000552890, MDP0000121603, MDP0000129221, MDP0000242685, MDP0000665070, MDP0000254009, MDP0000315936, MDP0000580309, MDP0000311964, MDP0000866489, MDP0000419045, MDP0000315338, MDP0000143502, MDP0000230111, MDP0000255452, MDP0000719271, MDP0000642244, MDP0000321091, MDP0000218640, MDP0000269869, MDP0000149686,
MDP0000217138, MDP0000310615, MDP0000264232, MDP0000283089, MDP0000175169, MDP0000154175, MDP0000343351, MDP0000312131, MDP0000203249, MDP0000269694, MDP0000023799, MDP0000286933, MDP0000506825, MDP0000239523, MDP0000401219, MDP0000187584, MDP0000263060, MDP0000879781, MDP0000187139, MDP0000196436, MDP0000212188, MDP0000227277, MDP0000201958, MDP0000195460, MDP0000295443,
MDP0000357914, MDP0000171866, MDP0000451038, MDP0000181342, MDP0000302995, MDP0000765592, MDP0000204921, MDP0000951954, MDP0000243559, MDP0000268690, MDP0000825981, MDP0000141837, MDP0000119940, MDP0000425527, MDP0000165481, MDP0000862491, MDP0000247842, MDP0000179121, MDP0000325082, MDP0000133698, MDP0000269843, MDP0000294559, MDP0000500503, MDP0000537562, MDP0000136626,
MDP0000261822, MDP0000158453, MDP0000129515, MDP0000208072, MDP0000291164, MDP0000490616, MDP0000301743, MDP0000425135, MDP0000949486, MDP0000617187, MDP0000881736, MDP0000265800, MDP0000181414, MDP0000186860, MDP0000223038, MDP0000343239, MDP0000126467, MDP0000276257, MDP0000288203, MDP0000667375, MDP0000168839, MDP0000140569, MDP0000127552, MDP0000452319, MDP0000254168,
MDP0000908326, MDP0000192796, MDP0000252855, MDP0000148376, MDP0000234006, MDP0000280108, MDP0000595826, MDP0000184971, MDP0000250568, MDP0000552995, MDP0000139058, MDP0000143633, MDP0000249597, MDP0000316781, MDP0000619259, MDP0000143560, MDP0000208487, MDP0000267086, MDP0000352666, MDP0000276541, MDP0000143357, MDP0000888428, MDP0000270712, MDP0000255887, MDP0000133198,
MDP0000162514, MDP0000505282, MDP0000811202, MDP0000220086, MDP0000885366, MDP0000224341, MDP0000317681, MDP0000261482, MDP0000236647, MDP0000252006, MDP0000613300, MDP0000121625, MDP0000799518, MDP0000847719, MDP0000240321, MDP0000532342, MDP0000716321, MDP0000718574, MDP0000303431, MDP0000702717, MDP0000334945, MDP0000699497, MDP0000242707, MDP0000303749, MDP0000135235,
MDP0000221322, MDP0000238650, MDP0000237978, MDP0000309212, MDP0000132513, MDP0000175555, MDP0000302650, MDP0000196408, MDP0000338690, MDP0000724862, MDP0000126801, MDP0000854432, MDP0000415454, MDP0000478699, MDP0000291073, MDP0000866638, MDP0000914171, MDP0000387787, MDP0000134163, MDP0000366877, MDP0000251581, MDP0000155653, MDP0000823956, MDP0000219110, MDP0000171850,
MDP0000130129, MDP0000856185, MDP0000480994, MDP0000359411, MDP0000189628, MDP0000622920, MDP0000461913, MDP0000205673, MDP0000863900, MDP0000264871, MDP0000195265, MDP0000902193, MDP0000343876, MDP0000297389, MDP0000339332, MDP0000737716, MDP0000279619, MDP0000319444, MDP0000176954, MDP0000257503, MDP0000491118, MDP0000196632, MDP0000814199, MDP0000765138, MDP0000290935,
MDP0000899702, MDP0000884621, MDP0000320576, MDP0000805271, MDP0000142307, MDP0000204875, MDP0000306498, MDP0000359033, MDP0000884150, MDP0000277672, MDP0000681002, MDP0000162458, MDP0000843137, MDP0000235045, MDP0000342950, MDP0000893755, MDP0000221114, MDP0000282682, MDP0000300317, MDP0000215060, MDP0000174854, MDP0000209004, MDP0000551067, MDP0000294856, MDP0000133528,
MDP0000328996, MDP0000125671, MDP0000123455, MDP0000274608, MDP0000947744, MDP0000858936, MDP0000262301, MDP0000162215, MDP0000208585, MDP0000278293, MDP0000238674, MDP0000543627, MDP0000208365, MDP0000269126, MDP0000920559, MDP0000295297, MDP0000292904, MDP0000188336, MDP0000189301, MDP0000266629, MDP0000143173, MDP0000158387, MDP0000495592, MDP0000715138, MDP0000258205,
MDP0000149513, MDP0000243164, MDP0000185178, MDP0000178307, MDP0000131822, MDP0000240624, MDP0000837764, MDP0000183836, MDP0000336815, MDP0000126718, MDP0000139990, MDP0000220684, MDP0000156075, MDP0000265729, MDP0000269857, MDP0000155726, MDP0000298084, MDP0000458576, MDP0000694565, MDP0000129839, MDP0000175904, MDP0000885120, MDP0000904421, MDP0000281173, MDP0000245554,
MDP0000284486, MDP0000180633, MDP0000248409, MDP0000296545, MDP0000295195, MDP0000461119, MDP0000506991, MDP0000437676, MDP0000282415, MDP0000198120, MDP0000770377, MDP0000118904, MDP0000623607, MDP0000445216, MDP0000301931, MDP0000322685, MDP0000281749, MDP0000140066, MDP0000169463, MDP0000280075, MDP0000555913, MDP0000386726, MDP0000211904, MDP0000127005, MDP0000134535,
MDP0000275997, MDP0000178402, MDP0000217184, MDP0000557282, MDP0000777702, MDP0000894596, MDP0000231153, MDP0000122515, MDP0000317920, MDP0000278218, MDP0000285880, MDP0000249111, MDP0000147846, MDP0000145996, MDP0000232101, MDP0000295088, MDP0000753637, MDP0000265498, MDP0000168857, MDP0000303456, MDP0000566625, MDP0000137364, MDP0000276311, MDP0000658686, MDP0000463117,
MDP0000128030, MDP0000323668, MDP0000162721, MDP0000849696, MDP0000164035, MDP0000352616, MDP0000779202, MDP0000176073, MDP0000254664, MDP0000308304, MDP0000182472, MDP0000297606, MDP0000122458, MDP0000311989, MDP0000124477, MDP0000422248, MDP0000273484, MDP0000770174, MDP0000485024, MDP0000841490, MDP0000248086, MDP0000783350, MDP0000910211, MDP0000288939, MDP0000750542,
MDP0000306900, MDP0000178787, MDP0000149577, MDP0000135450, MDP0000134023, MDP0000281828, MDP0000278230, MDP0000301534, MDP0000273495, MDP0000184459, MDP0000664799, MDP0000253397, MDP0000878561, MDP0000365159, MDP0000500732, MDP0000237977, MDP0000164358, MDP0000394374, MDP0000321077, MDP0000698521, MDP0000136674, MDP0000158046, MDP0000243498, MDP0000543784, MDP0000244853,
MDP0000165699, MDP0000676131, MDP0000305810, MDP0000123659, MDP0000212626, MDP0000270149, MDP0000318887, MDP0000269846, MDP0000750374, MDP0000336146, MDP0000517458, MDP0000274031, MDP0000139968, MDP0000319456, MDP0000478464, MDP0000199002, MDP0000296812, MDP0000734554, MDP0000165407, MDP0000528470, MDP0000232683, MDP0000711904, MDP0000161037, MDP0000190580, MDP0000194908,
MDP0000349342, MDP0000134379, MDP0000304468, MDP0000222941, MDP0000265046, MDP0000722905, MDP0000205001, MDP0000839291, MDP0000871656, MDP0000141814, MDP0000626065, MDP0000192506, MDP0000414041, MDP0000921864, MDP0000119028, MDP0000307451, MDP0000292400, MDP0000935969, MDP0000467552, MDP0000268081, MDP0000224723, MDP0000495754, MDP0000182403, MDP0000208201, MDP0000863404,
MDP0000119500, MDP0000853638, MDP0000722954, MDP0000389735, MDP0000297585, MDP0000839828, MDP0000143011, MDP0000294810, MDP0000201907, MDP0000436006, MDP0000155814, MDP0000194844, MDP0000150639, MDP0000924863, MDP0000206202, MDP0000311801, MDP0000701552, MDP0000319618, MDP0000577332, MDP0000345956, MDP0000487529, MDP0000230782, MDP0000143621, MDP0000277099, MDP0000211728,
MDP0000216208, MDP0000730308, MDP0000266270, MDP0000190871, MDP0000927779, MDP0000361657, MDP0000147123, MDP0000464900, MDP0000562257, MDP0000147049, MDP0000877582, MDP0000716238, MDP0000147419, MDP0000122766, MDP0000236852, MDP0000165158, MDP0000805547, MDP0000681569, MDP0000227455, MDP0000278360, MDP0000139000, MDP0000154892, MDP0000206784, MDP0000404409, MDP0000825399,
MDP0000263409, MDP0000913332, MDP0000232543, MDP0000157499, MDP0000305536, MDP0000799160, MDP0000275415, MDP0000566760, MDP0000302895, MDP0000759447, MDP0000459936, MDP0000312032, MDP0000173149, MDP0000324831, MDP0000204495, MDP0000294700, MDP0000326957, MDP0000287539, MDP0000320408, MDP0000145512, MDP0000661731, MDP0000590137, MDP0000325346, MDP0000783676, MDP0000754128,
MDP0000311435, MDP0000138173, MDP0000198701, MDP0000182015, MDP0000025145, MDP0000546454, MDP0000152552, MDP0000134619, MDP0000186207, MDP0000258782, MDP0000190525, MDP0000208220, MDP0000188175, MDP0000231033, MDP0000089753, MDP0000131964, MDP0000304007, MDP0000156618, MDP0000130210, MDP0000289511, MDP0000216771, MDP0000195013, MDP0000222006, MDP0000300654, MDP0000190237,
MDP0000795821, MDP0000539297, MDP0000411575, MDP0000217621, MDP0000786380, MDP0000493644, MDP0000213404, MDP0000189458, MDP0000313133, MDP0000220129, MDP0000187493, MDP0000256593, MDP0000174912, MDP0000134667, MDP0000243539, MDP0000249285, MDP0000293856, MDP0000184300, MDP0000179739, MDP0000259704, MDP0000807055, MDP0000152574, MDP0000825070, MDP0000297534, MDP0000237441,
MDP0000233923, MDP0000345713, MDP0000274260, MDP0000622177, MDP0000222413, MDP0000159280, MDP0000251173, MDP0000575262, MDP0000288215, MDP0000674305, MDP0000282973, MDP0000312565, MDP0000800654, MDP0000189932, MDP0000213102, MDP0000409821, MDP0000916403, MDP0000169888, MDP0000235302, MDP0000503107, MDP0000144116, MDP0000149008, MDP0000229067, MDP0000753833, MDP0000147242,
MDP0000252036, MDP0000152364, MDP0000790376, MDP0000195573, MDP0000318675, MDP0000298345, MDP0000224176, MDP0000228102, MDP0000165341, MDP0000511886, MDP0000747225, MDP0000251447, MDP0000304795, MDP0000122867, MDP0000234295, MDP0000222883, MDP0000754012, MDP0000861535, MDP0000564910, MDP0000291264, MDP0000226759, MDP0000216605, MDP0000196430, MDP0000265760, MDP0000397164,
MDP0000826790, MDP0000119634, MDP0000884170, MDP0000205921, MDP0000725398, MDP0000170246, MDP0000172264, MDP0000208242, MDP0000160444, MDP0000311106, MDP0000857732, MDP0000220523, MDP0000314803, MDP0000343354, MDP0000930401, MDP0000245560, MDP0000360526, MDP0000892408, MDP0000250124, MDP0000517914, MDP0000286821, MDP0000158447, MDP0000216381, MDP0000185280, MDP0000326719,
MDP0000183112, MDP0000236605, MDP0000512400, MDP0000687016, MDP0000266773, MDP0000941598, MDP0000155715, MDP0000320496, MDP0000157003, MDP0000120649, MDP0000209502, MDP0000225751, MDP0000235111, MDP0000251594, MDP0000144573, MDP0000420172, MDP0000219093, MDP0000217401, MDP0000256171, MDP0000798954, MDP0000256231, MDP0000163931, MDP0000256086, MDP0000773753, MDP0000126388,
MDP0000172162, MDP0000623851, MDP0000212849, MDP0000625772, MDP0000204573, MDP0000609542, MDP0000340565, MDP0000257727, MDP0000885639, MDP0000295794, MDP0000449818, MDP0000255931, MDP0000325761, MDP0000825884, MDP0000167288, MDP0000652278, MDP0000707123, MDP0000289630, MDP0000196059, MDP0000460288, MDP0000410215, MDP0000358651, MDP0000272823, MDP0000509190, MDP0000219162,
MDP0000454898, MDP0000206834, MDP0000154356, MDP0000851102, MDP0000260110, MDP0000812195, MDP0000595230, MDP0000229641, MDP0000480299, MDP0000519168, MDP0000284044, MDP0000869939, MDP0000177378, MDP0000158652, MDP0000780012, MDP0000187714, MDP0000847149, MDP0000618272, MDP0000623089, MDP0000325491, MDP0000202743, MDP0000259643, MDP0000205688, MDP0000952079, MDP0000717056,
MDP0000404198, MDP0000161376, MDP0000282589, MDP0000534272, MDP0000559532, MDP0000224925, MDP0000290117, MDP0000294429, MDP0000146662, MDP0000052249, MDP0000235973, MDP0000136977, MDP0000921241, MDP0000200985, MDP0000287839, MDP0000163048, MDP0000573228, MDP0000237085, MDP0000127466, MDP0000242071, MDP0000776499, MDP0000138730, MDP0000436029, MDP0000190553, MDP0000155503,
MDP0000557790, MDP0000202473, MDP0000881275, MDP0000710761, MDP0000249377, MDP0000243156, MDP0000443890, MDP0000245314, MDP0000647373, MDP0000355257, MDP0000491413, MDP0000175093, MDP0000167216, MDP0000229285, MDP0000124417, MDP0000261199, MDP0000180745, MDP0000298333, MDP0000147415, MDP0000885154, MDP0000569651, MDP0000833792, MDP0000754312, MDP0000126770, MDP0000286203,
MDP0000195757, MDP0000218362, MDP0000747281, MDP0000456084, MDP0000221498, MDP0000135262, MDP0000127234, MDP0000275407, MDP0000246935, MDP0000161033, MDP0000300384, MDP0000559105, MDP0000563616, MDP0000429215, MDP0000262602, MDP0000160802, MDP0000303837, MDP0000139755, MDP0000185953, MDP0000688645, MDP0000805749, MDP0000184965, MDP0000721748, MDP0000368444, MDP0000203781,
MDP0000904874, MDP0000167845, MDP0000247739, MDP0000171553, MDP0000255530, MDP0000581116, MDP0000278904, MDP0000244574, MDP0000282531, MDP0000719836, MDP0000353529, MDP0000197874, MDP0000622488, MDP0000317594, MDP0000246934, MDP0000124821, MDP0000462997, MDP0000485895, MDP0000754445, MDP0000154937, MDP0000321285, MDP0000120760, MDP0000164181, MDP0000937662, MDP0000150085,
MDP0000205544, MDP0000505184, MDP0000194113, MDP0000166111, MDP0000691472, MDP0000248430, MDP0000503044, MDP0000463867, MDP0000125673, MDP0000132040, MDP0000245467, MDP0000157033, MDP0000225483, MDP0000154986, MDP0000243053, MDP0000656663, MDP0000859052, MDP0000396775, MDP0000127586, MDP0000285637, MDP0000709488, MDP0000240673, MDP0000123172, MDP0000208874, MDP0000184872,
MDP0000908448, MDP0000288897, MDP0000222437, MDP0000384319, MDP0000147673, MDP0000213477, MDP0000464944, MDP0000266305, MDP0000245640, MDP0000264060, MDP0000930948, MDP0000312887, MDP0000136500, MDP0000147960, MDP0000149168, MDP0000168761, MDP0000155205, MDP0000346530, MDP0000445749, MDP0000547757, MDP0000183867, MDP0000222305, MDP0000282000, MDP0000199846, MDP0000280673,
MDP0000637142, MDP0000299826, MDP0000263209, MDP0000138466, MDP0000069844, MDP0000635147, MDP0000120841, MDP0000286994, MDP0000147398, MDP0000905763, MDP0000130619, MDP0000486589, MDP0000155206, MDP0000307370, MDP0000144575, MDP0000142814, MDP0000198103, MDP0000214747, MDP0000167354, MDP0000501238, MDP0000398785, MDP0000148873, MDP0000281540, MDP0000885435, MDP0000307833,
MDP0000250856, MDP0000340450, MDP0000127856, MDP0000407711, MDP0000403972, MDP0000282605, MDP0000299117, MDP0000298689, MDP0000285955, MDP0000230600, MDP0000221973, MDP0000313816, MDP0000767407, MDP0000285619, MDP0000949683, MDP0000143163, MDP0000269293, MDP0000299107, MDP0000329986, MDP0000290650, MDP0000297120, MDP0000268534, MDP0000170224, MDP0000214451, MDP0000255162,
MDP0000314792, MDP0000423305, MDP0000120500, MDP0000561057, MDP0000163094, MDP0000197531, MDP0000256732, MDP0000215635, MDP0000200122, MDP0000614531, MDP0000120490, MDP0000243151, MDP0000846257, MDP0000534564, MDP0000551907, MDP0000261842, MDP0000128183, MDP0000379873, MDP0000249125, MDP0000194265, MDP0000192297, MDP0000186552, MDP0000186913, MDP0000305558, MDP0000225141,
MDP0000292287, MDP0000940113, MDP0000792275, MDP0000223440, MDP0000243428, MDP0000755351, MDP0000255267, MDP0000135244
